Pathway: C5-Branched dibasic acid metabolism - Arcobacter venerupis
KEGG pathway avp00660
Organism: Arcobacter venerupis (Prokaryotes > Bacteria > Campylobacterota > Arcobacter)
The steps and any description are KEGG's general ones. This genome's genes are matched to them by orthology.
Class: Metabolism > Carbohydrate metabolism

Isoleucine biosynthesis, pyruvate => 2-oxobutanoate (module M00535, partly present):
1. Pyruvate => (R)-2-Methylmalate. Reaction R07399. No gene is listed for this step.
2. (R)-2-Methylmalate <=> 2-Methylmaleate. (R)-2-Methylmalate <=> 2-Methylmaleate + H2O (R03896, EC 4.2.1.35). Catalysed by 3-isopropylmalate/(R)-2-methylmalate dehydratase large subunit: leuC (AVENP_0256), AVENP_0987; 3-isopropylmalate/(R)-2-methylmalate dehydratase small subunit: AVENP_0988, leuD (AVENP_1344).
3. 2-Methylmaleate <=> D-erythro-3-Methylmalate. 2-Methylmaleate + H2O <=> D-erythro-3-Methylmalate (R03898, EC 4.2.1.35). Catalysed by 3-isopropylmalate/(R)-2-methylmalate dehydratase large subunit: leuC, AVENP_0987; 3-isopropylmalate/(R)-2-methylmalate dehydratase small subunit: AVENP_0988, leuD.
4. D-erythro-3-Methylmalate <=> 2-Oxobutanoate. 2-Oxobutanoate + CO2 + NADH + H+ <=> D-erythro-3-Methylmalate + NAD+ (R00994, EC 1.1.1.85). Catalysed by 3-isopropylmalate dehydrogenase: leuB (AVENP_1345).

Further reactions:
Pyruvate => Parapyruvate. Parapyruvate <=> 2 Pyruvate (R00008, EC 4.1.3.17). Catalysed by 4-hydroxy-4-methyl-2-oxoglutarate aldolase: ligK (AVENP_2167).
Pyruvate => (S)-2-Acetolactate. (S)-2-Acetolactate + CO2 <=> 2 Pyruvate (R00226, EC 2.2.1.6). Catalysed by acetolactate synthase I/II/III large subunit: ilvI (AVENP_1664), als (AVENP_3085); acetolactate synthase I/III small subunit: ilvH (AVENP_1663).
L-threo-3-Methylaspartate <=> L-Glutamate (R00262, EC 5.4.99.1). Catalysed by methylaspartate mutase sigma subunit: gmuS (AVENP_1475); methylaspartate mutase epsilon subunit: gmuE (AVENP_1474).
L-erythro-3-Methylmalyl-CoA <=> 2-Methylfumaryl-CoA. L-erythro-3-Methylmalyl-CoA <=> 2-Methylfumaryl-CoA + H2O (R05076, EC 4.2.1.148). Catalysed by 2-methylfumaryl-CoA hydratase: AVENP_2538.
